myo-inositol biosynthesis

Organism: Streptococcus thermophilus CBC-S77
Source: Streptococcus_thermophilus_CBC_S77_PGDB PathoLogic 1.0 (computationally predicted pathway/genome database)

Identifier: PWY-2301
Pathway class: Cyclitol Biosynthesis
Evidence: computational

Reaction steps:
1. D-glucopyranose 6-phosphate => 1D-myo-inositol 3-monophosphate (EC 5.5.1.4; MYO-INOSITOL-1-PHOSPHATE-SYNTHASE-RXN)
   no enzyme is linked to this step in the database
2. 1D-myo-inositol 3-monophosphate + H2O => myo-inositol + phosphate (EC 3.1.3.25; MYO-INOSITOL-1OR-4-MONOPHOSPHATASE-RXN)
   enzyme: Fructose-1, 6-bisphosphatase/inositol-1-monophosphatase, encoded by suhB (NDNNOAAD_01679)

Genes (1): suhB
